Organism: Zostera marina
Source: MapMan bin assignment (PLAZA 5.0)

1,3-alpha-D-xylosyltransferase (1):
Zosma05g03600

2-keto-3-deoxymanno-octulosonic acid (KDO) (6):
Zosma05g22400, Zosma01g32470, Zosma05g01720, Zosma07g00390, Zosma07g03430, Zosma06g23880

MapMan bin: Cell wall organisation > pectin > rhamnogalacturonan II > biosynthesis
Identifier: 21.3.3.1
Parent bin: Cell wall organisation > pectin > rhamnogalacturonan II
Child terms with annotated genes: Cell wall organisation > pectin > rhamnogalacturonan II > biosynthesis > 1,3-alpha-D-xylosyltransferase (1); Cell wall organisation > pectin > rhamnogalacturonan II > biosynthesis > 2-keto-3-deoxymanno-octulosonic acid (KDO) biosynthesis (6)
